Organism: Callithrix jacchus

Ligands in cell-cell communication lists:
1. IL5: listed by ConnectomeDB2025; inferred from the human pair; PMID 10880230, 1732409, 7721873

Receptor: IL5RA